EMBL GEMs Pseudoalteromonas citrea DSM 8771 NCIMB 1889: Membrane Metabolism
Organism: Pseudoalteromonas citrea DSM 8771 NCIMB 1889
12 reactions and 7 genes.
The model file names no subsystems; reactions are grouped by the subsystem or pathway that their identifiers have in BiGG, VMH, KEGG or MetaCyc, so a group may be only a fragment of its pathway.

1. FASm220
   3 H+ + (S)-Methylmalonyl-CoA + 2 NADPH + Arachidic acid => CO2 + CoA + H2O + 2 NADP+ + Methyl behenic acid  (cytosol)
   Genes: WP_010363509.1

2. FASm240
   3 H+ + (S)-Methylmalonyl-CoA + 2 NADPH + Methyl behenic acid => CO2 + CoA + H2O + 2 NADP+ + Dimethyl lignoceric acid  (cytosol)
   Genes: WP_010363509.1

3. FASm260
   3 H+ + (S)-Methylmalonyl-CoA + 2 NADPH + Dimethyl lignoceric acid => CO2 + CoA + H2O + 2 NADP+ + Tri-methyl hexacosanoate  (cytosol)
   Genes: WP_010363509.1

4. FASm280
   3 H+ + (S)-Methylmalonyl-CoA + 2 NADPH + Tri-methyl hexacosanoate => CO2 + CoA + H2O + 2 NADP+ + Tetra-methyl octacosanoate  (cytosol)
   Genes: WP_010363509.1

5. PDIMAS
   2 H+ + 2 Tetra-methyl octacosanoate + Phthiocerol A => 2 H2O + Phthiocerol dimycocerosate A (Mtb)  (cytosol)
   Genes: WP_010362071.1

6. ARACHTA
   Acyl carrier protein + Arachidyl coenzyme A <=> CoA + Eicosanoyl-ACP (n-C20:0)  (cytosol)

7. PREPTHS
   14 H+ + 2 Malonyl-CoA + 2 (S)-Methylmalonyl-CoA + 10 NADPH + Eicosanoyl-ACP (n-C20:0) => 2 CO2 + 4 CoA + 5 H2O + 10 NADP+ + Phthiocerol precursor bound ACP  (cytosol)
   Genes: WP_010362066.1 and WP_010363509.1 and WP_010365481.1 and WP_010367303.1

8. PREPHACPH
   H2O + Phthiocerol precursor bound ACP => Acyl carrier protein + H+ + Phthiocerol precursor  (cytosol)
   Genes: WP_084622663.1

9. PREPTTA
   Acyl carrier protein + Phthiocerol precursor bound coenzyme A <=> CoA + Phthiocerol precursor bound ACP  (cytosol)

10. FACOALPREPH
   ATP + CoA + Phthiocerol precursor => AMP + Diphosphate + Phthiocerol precursor bound coenzyme A  (cytosol)
   Genes: WP_010365990.1

11. PHTHDLS
   H+ + Phthiocerol precursor => CO2 + Phthiodolone  (cytosol)

12. PHTHS
   S-Adenosyl-L-methionine + NADPH + Phthiodolone => S-Adenosyl-L-homocysteine + NADP+ + Phthiocerol A  (cytosol)

Genes: WP_010365990.1, WP_010363509.1, WP_010362071.1, WP_084622663.1, WP_010362066.1, WP_010365481.1, WP_010367303.1